Organism: Paenibacillus rhizophilus. Proteins placed by automatic annotation (unreviewed entries).

Member: D-alanine--D-alanine ligase (EC 6.3.2.4). Genes: ddl (EH198_20725, A0A3N9P056), ddl (EH198_10550, A0A3N9P789)
  2 D-alanine + ATP = D-alanyl-D-alanine + ADP + phosphate + H(+) [RHEA:11224]
Member: UDP-N-acetylmuramate dehydrogenase (EC 1.3.1.98). Genes: murB (EH198_02835, A0A3N9PD00)
  UDP-N-acetyl-alpha-D-muramate + NADP(+) = UDP-N-acetyl-3-O-(1-carboxyvinyl)-alpha-D-glucosamine + NADPH + H(+) [RHEA:12248]
Member: glutamate racemase (EC 5.1.1.3). Genes: racE (EH198_13440, A0A3N9P7C9)
  L-glutamate = D-glutamate [RHEA:12813]
Member: UDP-N-acetylmuramoyl-L-alanine--D-glutamate ligase (EC 6.3.2.9). Genes: murD (EH198_11450, A0A3N9PYY9)
  UDP-N-acetyl-alpha-D-muramoyl-L-alanine + D-glutamate + ATP = UDP-N-acetyl-alpha-D-muramoyl-L-alanyl-D-glutamate + ADP + phosphate + H(+) [RHEA:16429]
Member: UDP-N-acetylglucosamine 1-carboxyvinyltransferase (EC 2.5.1.7). Genes: murA (EH198_23025, A0A3N9NXR2), murA (EH198_16185, A0A3N9P3N8), murA (EH198_11435, A0A3N9P733)
  phosphoenolpyruvate + UDP-N-acetyl-alpha-D-glucosamine = UDP-N-acetyl-3-O-(1-carboxyvinyl)-alpha-D-glucosamine + phosphate [RHEA:18681]
Member: UDP-N-acetylmuramate--L-alanine ligase (EC 6.3.2.8). Genes: murC (EH198_08930, A0A3N9Q160)
  UDP-N-acetyl-alpha-D-muramate + L-alanine + ATP = UDP-N-acetyl-alpha-D-muramoyl-L-alanine + ADP + phosphate + H(+) [RHEA:23372]
Member: UDP-N-acetylmuramoyl-L-alanyl-D-glutamate--2,6-diaminopimelate ligase (EC 6.3.2.13). Genes: murE (EH198_11465, A0A3N9P7K2)
  UDP-N-acetyl-alpha-D-muramoyl-L-alanyl-D-glutamate + meso-2,6-diaminopimelate + ATP = UDP-N-acetyl-alpha-D-muramoyl-L-alanyl-gamma-D-glutamyl-meso-2,6-diaminopimelate + ADP + phosphate + H(+) [RHEA:23676]
Member: UDP-N-acetylmuramoyl-tripeptide--D-alanyl-D-alanine ligase (EC 6.3.2.10). Genes: murF (EH198_11460, A0A3N9P992)
  D-alanyl-D-alanine + UDP-N-acetyl-alpha-D-muramoyl-L-alanyl-gamma-D-glutamyl-meso-2,6-diaminopimelate + ATP = UDP-N-acetyl-alpha-D-muramoyl-L-alanyl-gamma-D-glutamyl-meso-2,6-diaminopimeloyl-D-alanyl-D-alanine + ADP + phosphate + H(+) [RHEA:28374]
Member: phospho-N-acetylmuramoyl-pentapeptide-transferase (EC 2.7.8.13). Genes: mraY (EH198_11455, A0A3N9P5X3)
  UDP-N-acetyl-alpha-D-muramoyl-L-alanyl-gamma-D-glutamyl-meso-2,6-diaminopimeloyl-D-alanyl-D-alanine + di-trans,octa-cis-undecaprenyl phosphate = di-trans,octa-cis-undecaprenyl diphospho-N-acetyl-alpha-D-muramoyl-L-alanyl-D-glutamyl-meso-2,6-diaminopimeloyl-D-alanyl-D-alanine + UMP [RHEA:28386]
Member: undecaprenyldiphospho-muramoylpentapeptide beta-N-acetylglucosaminyltransferase (EC 2.4.1.227). Genes: murG (EH198_11440, A0A3N9P824)
  di-trans,octa-cis-undecaprenyl diphospho-N-acetyl-alpha-D-muramoyl-L-alanyl-D-glutamyl-meso-2,6-diaminopimeloyl-D-alanyl-D-alanine + UDP-N-acetyl-alpha-D-glucosamine = di-trans,octa-cis-undecaprenyl diphospho-[N-acetyl-alpha-D-glucosaminyl-(1->4)]-N-acetyl-alpha-D-muramoyl-L-alanyl-D-glutamyl-meso-2,6-diaminopimeloyl-D-alanyl-D-alanine + UDP + H(+) [RHEA:31227]
Other members. Genes: EH198_23205 (A0A3N9NZB2), EH198_12285 (A0A3N9P737), EH198_09665 (A0A3N9PAX1), EH198_21640 (A0A3N9PU36), amj (EH198_12655, A0A3N9PXQ1), EH198_13190 (A0A3N9PXX9), EH198_02235 (A0A3N9Q3F8)

Pathway: peptidoglycan biosynthesis (cell wall biogenesis) in Paenibacillus rhizophilus.
